Fatty acid biosynthesis in uncultured Gardnerella sp.
Subsystem of 293424.7 (emmamglass/bacterialvaginosis_interactions), a genome-scale metabolic model of uncultured Gardnerella sp.. It holds 33 reactions and 4 genes.
The model file names no subsystems; reactions are grouped by the subsystem or pathway that their identifiers have in BiGG, VMH, KEGG or MetaCyc, so a group may be only a fragment of its pathway.
Gene identifiers with a prefix, such as gvg:HMPREF0421_21228, appear to be sequence matches in KEGG and can belong to other species.

1. 3-Oxo-Dodecanoyl-[Acyl-Carrier Protein] Reductase (rxn38489_c), EC 1.1.1.100, 2.3.1.85, 2.3.1.86
   D-3-Hydroxydodecanoyl-[acp] + NADP <=> 3-oxododecanoyl-acp + NADPH  (cytosol)
   Genes: gvg:HMPREF0421_21228

2. 3-oxo-dodecanoyl-[acyl-carrier protein] synthase (rxn38487_c), EC 2.3.1.179, 2.3.1.180, 2.3.1.41
   Decanoyl-ACP + Malonyl-acyl-carrierprotein- <=> CO2 + 3-oxododecanoyl-acp + ACP  (cytosol)
   Genes: gvg:HMPREF0421_21228

3. 3-oxoacyl-[acyl-carrier-protein] synthase (rxn31276_c), EC 2.3.1.179, 2.3.1.180, 2.3.1.41
   Myristoyl-ACP + Malonyl-acyl-carrierprotein- <=> 3-oxohexadecanoyl-acp + ACP + CO2  (cytosol)
   Genes: gvg:HMPREF0421_21228

4. (3R)-3-Hydroxypalmitoyl-[acyl-carrier-protein]:NADP+ oxidoreductase (rxn31257_c), EC 1.1.1.100, 2.3.1.85, 2.3.1.86
   R-3-hydroxypalmitoyl-acyl-carrierprotein- + NADP + 2 H+ <=> NADPH + 3-oxohexadecanoyl-acp  (cytosol)
   Genes: gvg:HMPREF0421_21228

5. Acetoacetyl-[Acyl-Carrier Protein] Synthase (rxn37965_c), EC 2.3.1.179, 2.3.1.180, 2.3.1.41
   Acetyl-ACP + Malonyl-acyl-carrierprotein- <=> Acetoacetyl-ACP + CO2 + ACP  (cytosol)
   Genes: gvg:HMPREF0421_21228

6. (3R)-3-Hydroxybutanoyl-[acyl-carrier protein]:NADP+ oxidoreductase (rxn31254_c), EC 1.1.1.100, 2.3.1.85, 2.3.1.86
   (R)-3-Hydroxybutanoyl-[acyl-carrier protein] + NADP <=> NADPH + Acetoacetyl-ACP  (cytosol)
   Genes: gvg:HMPREF0421_21228

7. 3-Oxoacyl-[Acyl-Carrier-Protein] Synthase Homolog (rxn30096_c), EC 2.3.1.-, 2.3.1.179, 2.3.1.41
   hexadecanoyl-acp + H+ + Malonyl-acyl-carrierprotein- <=> 3-Oxostearoyl-[acp] + CO2 + ACP  (cytosol)
   Genes: gvg:HMPREF0421_21228

8. Beta-Ketoacyl-Acp Synthetase (rxn38490_c), EC 2.3.1.179, 2.3.1.180, 2.3.1.41
   Dodecanoyl-ACP + Malonyl-acyl-carrierprotein- <=> CO2 + 3-oxotetradecanoyl-acp + ACP  (cytosol)
   Genes: gvg:HMPREF0421_21228

9. 3-Oxo-Meristoyl-[Acyl-Carrier Protein] Reductase (rxn38492_c), EC 1.1.1.100, 2.3.1.85, 2.3.1.86
   HMA + NADP <=> 3-oxotetradecanoyl-acp + NADPH  (cytosol)
   Genes: gvg:HMPREF0421_21228

10. FabD (rxn30156_c), EC 2.3.1.39, 2.3.1.85, 2.3.1.86
   Malonyl-CoA + H+ + ACP <=> CoA + Malonyl-acyl-carrierprotein-  (cytosol)
   Genes: gvg:HMPREF0421_21228

11. 3-oxo-decanoyl-[acyl-carrier protein] synthase (rxn38486_c), EC 2.3.1.179, 2.3.1.180, 2.3.1.41
   Octanoyl-ACP + Malonyl-acyl-carrierprotein- <=> 3-oxodecanoyl-acp + CO2 + ACP  (cytosol)
   Genes: gvg:HMPREF0421_21228

12. (3R)-3-Hydroxydecanoyl-[acyl-carrier-protein]:NADP+ oxidoreductase (rxn31255_c), EC 1.1.1.100, 2.3.1.85, 2.3.1.86
   (R)-3-Hydroxydecanoyl-[acyl-carrier protein] + NADP <=> NADPH + H+ + 3-oxodecanoyl-acp  (cytosol)
   Genes: gvg:HMPREF0421_21228

13. 3-oxoacyl-[acyl-carrier-protein] synthase III, beta-ketoacyl-ACP synthase III / 3-ketoacyl-acyl carrier protein synthase III (KAS III) (rxn31225_c), EC 2.3.1.179, 2.3.1.180, 2.3.1.38
   Acetyl-CoA + ACP <=> CoA + Acetyl-ACP  (cytosol)
   Genes: gvg:HMPREF0421_21228

14. 3-oxo-hexanoyl-[acyl-carrier protein] synthase (rxn38482_c), EC 2.3.1.179, 2.3.1.180, 2.3.1.41
   Butyryl-ACP + Malonyl-acyl-carrierprotein- <=> 3-Oxohexanoyl-[acp] + CO2 + ACP  (cytosol)
   Genes: gvg:HMPREF0421_21228

15. 3-Hydroxyhexanoyl-[Acyl-Carrier Protein] Reductase (rxn38484_c), EC 1.1.1.100, 2.3.1.85, 2.3.1.86
   NADP + D-3-Hydroxyhexanoyl-[acp] <=> NADPH + 3-Oxohexanoyl-[acp]  (cytosol)
   Genes: gvg:HMPREF0421_21228

16. 3-oxo-octanoyl-[acyl-carrier protein] synthase (rxn38485_c), EC 2.3.1.179, 2.3.1.180, 2.3.1.41
   H+ + Hexanoyl-ACP + Malonyl-acyl-carrierprotein- <=> CO2 + 3-oxooctanoyl-acp + ACP  (cytosol)
   Genes: gvg:HMPREF0421_21228

17. (3R)-3-Hydroxyoctanoyl-[acyl-carrier-protein]:NADP+ oxidoreductase (rxn31256_c), EC 1.1.1.100, 2.3.1.85, 2.3.1.86
   (R)-3-Hydroxyoctanoyl-[acyl-carrier protein] + NADP <=> 3-oxooctanoyl-acp + NADPH + H+  (cytosol)
   Genes: gvg:HMPREF0421_21228

18. Oleoyl-[acyl-carrier-protein] hydrolase (rxn06033_c), EC 2.3.1.85, 3.1.2.14
   H2O + hexadecanoyl-acp <=> Palmitate + ACP  (cytosol)

19. Acyl-Coenzyme A Ligase (rxn37337_c), EC 6.2.1.3
   Palmitate + ATP + CoA => AMP + Palmitoyl-CoA + PPi + H+  (cytosol)
   Genes: gva:HMPREF0424_0949 or gvg:HMPREF0421_20952 or gva:HMPREF0424_0812

20. Trans Dodec-2-Enoyl-[Acp] Reductase (rxn25749_c), EC 1.3.1.9, 2.3.1.86
   Dodecanoyl-ACP + NAD <=> (2E)-Dodecenoyl-[acp] + NADH + 2 H+  (cytosol)
   Genes: gvg:HMPREF0421_21228

21. Fatty-Acid Synthase (rxn31325_c), EC 2.3.1.85, 2.3.1.86, 4.2.1.58
   D-3-Hydroxydodecanoyl-[acp] <=> H2O + (2E)-Dodecenoyl-[acp]  (cytosol)
   Genes: gvg:HMPREF0421_21228

22. 2enoyl-acp reductase (c10:0) (rxn31272_c), EC 1.3.1.9, 2.3.1.86
   Decanoyl-ACP + NAD <=> (2E)-Decenoyl-[acp] + NADH + 2 H+  (cytosol)
   Genes: gvg:HMPREF0421_21228

23. Fatty-Acid Synthase (rxn31324_c), EC 2.3.1.85, 2.3.1.86, 4.2.1.58
   (R)-3-Hydroxydecanoyl-[acyl-carrier protein] <=> H2O + H+ + (2E)-Decenoyl-[acp]  (cytosol)
   Genes: gvg:HMPREF0421_21228

24. Fatty-Acid Synthase (rxn31323_c), EC 2.3.1.85, 2.3.1.86, 4.2.1.58
   (R)-3-Hydroxyoctanoyl-[acyl-carrier protein] <=> (2E)-Octenoyl-[acp] + H2O  (cytosol)
   Genes: gvg:HMPREF0421_21228

25. Trans Oct-2-Enoyl-[Acp] Reductase (rxn25746_c), EC 1.3.1.9, 2.3.1.86
   Octanoyl-ACP + NAD <=> NADH + H+ + (2E)-Octenoyl-[acp]  (cytosol)
   Genes: gvg:HMPREF0421_21228

26. Fatty-Acid Synthase (rxn31326_c), EC 2.3.1.85, 2.3.1.86, 4.2.1.59
   HMA <=> (2E)-Tetradecenoyl-[acp] + H2O  (cytosol)
   Genes: gvg:HMPREF0421_21228

27. C-acyltransferase(decarboxylating, oxoacyl- and enoyl-reducing) (rxn31275_c), EC 1.3.1.9, 2.3.1.86
   NAD + Myristoyl-ACP <=> NADH + 2 H+ + (2E)-Tetradecenoyl-[acp]  (cytosol)
   Genes: gvg:HMPREF0421_21228

28. 2enoyl-acp reductase (c16:0) (rxn31277_c), EC 1.3.1.9, 2.3.1.86
   NAD + hexadecanoyl-acp <=> (2E)-Hexadecenoyl-[acp] + NADH + H+  (cytosol)
   Genes: gvg:HMPREF0421_21228

29. Fatty-Acid Synthase (rxn31327_c), EC 2.3.1.85, 2.3.1.86, 4.2.1.61
   2 H+ + R-3-hydroxypalmitoyl-acyl-carrierprotein- <=> H2O + (2E)-Hexadecenoyl-[acp]  (cytosol)
   Genes: gvg:HMPREF0421_21228

30. Trans Hex-2-Enoyl-[Acp]-Reductase (rxn25745_c), EC 1.3.1.9, 2.3.1.86
   Hexanoyl-ACP + NAD <=> (2E)-Hexenoyl-[acp] + NADH + H+  (cytosol)
   Genes: gvg:HMPREF0421_21228

31. Fatty-Acid Synthase (rxn31322_c), EC 2.3.1.85, 2.3.1.86, 4.2.1.58
   D-3-Hydroxyhexanoyl-[acp] <=> H2O + (2E)-Hexenoyl-[acp]  (cytosol)
   Genes: gvg:HMPREF0421_21228

32. 2enoyl-acp reductase (c4:0) (rxn31253_c), EC 1.3.1.9, 2.3.1.86
   Butyryl-ACP + NAD <=> But-2-enoyl-[acyl-carrier protein] + NADH + 2 H+  (cytosol)
   Genes: gvg:HMPREF0421_21228

33. Crotonoyl-[Acyl-Carrier-Protein] Hydratase (rxn31321_c), EC 4.2.1.58
   (R)-3-Hydroxybutanoyl-[acyl-carrier protein] <=> H2O + But-2-enoyl-[acyl-carrier protein]  (cytosol)
   Genes: gvg:HMPREF0421_21228

Genes: gvg:HMPREF0421_21228, gva:HMPREF0424_0949, gvg:HMPREF0421_20952, gva:HMPREF0424_0812